# Cellular respiration > oxidative phosphorylation > ATP synthase complex > assembly

Organism: Galdieria sulphuraria
Source: MapMan bin assignment (Mercator4 X4, Ensembl Plants 39)

Cellular respiration > oxidative phosphorylation > ATP synthase complex > assembly > ATP12 chaperone (2):
Gasu_39180 Gasu_01060

Identifier: 2.4.6.3
Parent bin: Cellular respiration > oxidative phosphorylation > ATP synthase complex
Child terms with annotated genes: Cellular respiration > oxidative phosphorylation > ATP synthase complex > assembly > ATP12 chaperone (2)
